Organism: Brachybacterium nesterenkovii. Proteins placed by automatic annotation (unreviewed entries).

Member: purine-nucleoside phosphorylase (EC 2.4.2.1). Genes: FM110_05715 (A0A1X6WY60)
  a purine 2'-deoxy-D-ribonucleoside + phosphate = a purine nucleobase + 2-deoxy-alpha-D-ribose 1-phosphate [RHEA:36431]

Pathway: purine nucleoside salvage (purine metabolism) in Brachybacterium nesterenkovii.
